# RNA biosynthesis > RNA polymerase II-dependent transcription > transcription elongation > PAF1C transcription initiation and elongation complex > component VIP3/SKI8

Organism: Lonicera japonica
Source: MapMan bin assignment (PLAZA 5.0)

Genes assigned to this bin (1):
- Lj4A288G22

Identifier: 15.3.5.1.6
Parent bin: RNA biosynthesis > RNA polymerase II-dependent transcription > transcription elongation > PAF1C transcription initiation and elongation complex
